L-rhamnose metabolism in Marivivens niveibacter

Class: Carbohydrate metabolism. Proteins placed by automatic annotation (unreviewed entries).

Member: L-rhamnose mutarotase (EC 5.1.3.32). Genes: rhaM (BVC71_14415, A0A251WVE1)
  alpha-L-rhamnose = beta-L-rhamnose [RHEA:25584]
